# Autophagy - other - Aspergillus clavatus
KEGG pathway act04136
Organism: Aspergillus clavatus (Eukaryotes > Fungi > Ascomycetes > Eurotiomycetes)
Derived from the reference map by orthology, which does not show that the pathway is active here.
Class: Cellular Processes > Transport and catabolism

Interactions and regulation (reference wiring, genes placed by orthology):
* Key: -> activation, -| inhibition, => induced expression, =| repressed expression, --- binding, -+- dissociation, ..> indirect effect, -/- lost interaction, ... state change.
* ACLA_092290 [RAPTOR] --- ACLA_069300 [MTOR]
* ACLA_069300 [MTOR] --- ACLA_025940 [MLST8]
* the complex of ACLA_092290 [RAPTOR] + ACLA_069300 [MTOR] + ACLA_025940 [MLST8] -| the complex of ACLA_048410 [ULK2] + ACLA_089890 [ATG13] + ACLA_039480 [ATG11] + ACLA_009620 [ATG101] (phosphorylation)
* the complex of ACLA_092290 [RAPTOR] + ACLA_069300 [MTOR] + ACLA_025940 [MLST8] -> ACLA_014830 [IGBP1]
* ACLA_014830 [IGBP1] -> ACLA_084560 [PPP2C]
* ACLA_084560 [PPP2C] -| the complex of ACLA_048410 [ULK2] + ACLA_089890 [ATG13] + ACLA_039480 [ATG11] + ACLA_009620 [ATG101] (dephosphorylation)
* ACLA_048410 [ULK2] -> ACLA_089890 [ATG13]
* ACLA_089890 [ATG13] --- ACLA_009620 [ATG101]; ACLA_039480 [ATG11]
* ACLA_039480 [ATG11] --- ACLA_009620 [ATG101]
* ACLA_011860 [PIK3C3] -> 1-Phosphatidyl-D-myo-inositol (phosphorylation)
* ACLA_088830 [ATG5] --- ACLA_083230 [ATG12]
* the complex of ACLA_083230 [ATG12] + ACLA_088830 [ATG5] -> ACLA_027140 [GABARAP] (indirect effect)
* the complex of ACLA_083230 [ATG12] + ACLA_088830 [ATG5] -> ACLA_012340 [ATG3]
* ACLA_012340 [ATG3] -> ACLA_027140 [GABARAP]
* ACLA_033350 [ATG4] -> ACLA_027140 [GABARAP]
* ACLA_033350 [ATG4] -| the complex of ACLA_027140 [GABARAP] + Phosphatidylethanolamine
* ACLA_068060 [ATG7] -> ACLA_083230 [ATG12]; ACLA_027140 [GABARAP]

Genes:
* ACLA_092290: meiotic regulator-interacting protein, putative [K07204]
* ACLA_069300: TOR pathway phosphatidylinositol 3-kinase TorA, putative [K07203; EC 2.7.11.1]
* ACLA_025940: protein transport protein (LST8), putative [K08266]
* ACLA_048410: serine/threonine protein kinase (Pdd7p), putative [K08269; EC 2.7.11.1]
* ACLA_089890: autophagy protein Atg13, putative [K08331]
* ACLA_009620: DUF1649 domain protein [K19730]
* ACLA_039480: Taz1-interacting factor 1 (TAF1), putative [K08330]
* ACLA_014830: TOR signalling pathway regulator (TapA), putative [K17606]
* ACLA_084560: protein phosphatase 2a [K04382; EC 3.1.3.16]
* ACLA_085600: autophagy protein Apg9, putative [K17907]
* ACLA_086450: autophagy regulatory protein Atg2, putative [K17906]
* ACLA_014730: protein-vacuolar targeting protein Atg18, putative [K17908]
* ACLA_058610: autophagy protein Apg6, putative [K08334]
* ACLA_011860: phosphoinositide 3-kinase, putative [K00914; EC 2.7.1.137]
* ACLA_084850: protein kinase (VPS15), putative [K08333; EC 2.7.11.1]
* ACLA_083230: autophagy protein Apg12, putative [K08336]
* ACLA_088830: autophagy protein Apg5, putative [K08339]
* ACLA_068060: autophagy ubiquitin-activating enzyme ApgG, putative [K08337]
* ACLA_012340: autophagocytosis protein Aut1, putative [K08343]
* ACLA_027140: autophagic death protein Aut7/IDI-7, putative [K08341]
* ACLA_033350: peptidase family C54 protein [K08342; EC 3.4.22.-]
